Path2Models BMID000000141282: Novobiocin biosynthesis
Organism: Neosartorya fischeri (strain ATCC 1020 / DSM 3700 / FGSC A1164 / NRRL 181)
2 reactions and 6 genes.
The model assigns no subsystems; reactions are grouped by the KEGG pathway of their KEGG reaction, so a group may be only a fragment of its pathway. Arrows are two-way because the pipeline did not curate directions.

reaction | equation | compartment | EC | gene rule | PMID
MNXR32524_i: L-tyrosine:2-oxoglutarate aminotransferase | 2-oxoglutarate + L-tyrosine zwitterion ⇌ 3-(4-hydroxyphenyl)pyruvate + L-glutamate | intracellular | 2.6.1.1, 2.6.1.5, 2.6.1.57, 2.6.1.9 | NFIA_088830 or NFIA_085130 or NFIA_105660 or NFIA_011330 | -
MNXR4402_i: Prephenate:NAD+ oxidoreductase(decarboxylating) | prephenate + NAD(+) ⇌ NADH(2-) + CO(2) + 3-(4-hydroxyphenyl)pyruvate | intracellular | 1.3.1.12, 1.3.1.43, 1.3.1.52 | NFIA_085830 or loc1 | -

Genes: NFIA_088830, NFIA_085130, NFIA_105660, NFIA_011330, NFIA_085830, loc1